Pathway: Lysosome - Roseateles amylovorans
KEGG pathway roi04142
Organism: Roseateles amylovorans (Prokaryotes > Bacteria > Betaproteobacteria > Roseateles)
Genes are placed on KEGG's reference pathway by orthology. The organism may not use every step.
Only part of this genome's gene assignments is listed here.
Class: Cellular Processes > Transport and catabolism

[Genes]
* N4261_13080: glucosylceramidase [K01201; EC 3.2.1.45]
